Pathway: Protein processing in endoplasmic reticulum - Mucilaginibacter sabulilitoris
KEGG pathway msab04141
Organism: Mucilaginibacter sabulilitoris (Prokaryotes > Bacteria > Bacteroidota > Mucilaginibacter)
Projected from a reference pathway through KEGG orthologs, so not all of it need apply to this organism.
Class: Genetic Information Processing > Folding, sorting and degradation

Genes
  htpG (SNE25_17230): molecular chaperone HtpG [K04079]
  SNE25_17685: Hsp20/alpha crystallin family protein [K13993]
  SNE25_26435: Hsp20/alpha crystallin family protein [K13993]
